Amino acid metabolism > amino acid degradation > aromatic amino acids > tyrosine > homogentisate dioxygenase (HGO)
Arabidopsis thaliana, MapMan bin assignment (MapMan store resource 532)

Identifier: 4.6.8.4.2
Parent bin: Amino acid metabolism > amino acid degradation > aromatic amino acids > tyrosine

Genes assigned to this bin (1):
- HGO (homogentisate 1,2-dioxygenase)
